One subsystem of EMBL GEMs Actinoplanes utahensis NRRL 12052, a genome-scale metabolic model of Actinoplanes utahensis NRRL 12052: 9 reactions and 7 genes.
The model file names no subsystems; reactions are grouped by the subsystem or pathway that their identifiers have in BiGG, VMH, KEGG or MetaCyc, so a group may be only a fragment of its pathway.

1. Arginase, EC 3.5.3.1
   L-Arginine + H2O -> Urea + L Ornithine  (cytosol)
   Genes: WP_043532348.1

2. Ornithine carbamoyltransferase, EC 2.1.3.3
   Carbamoyl phosphate + L Ornithine <-> L-Citrulline + H+ + Phosphate  (cytosol)
   Genes: WP_043525079.1

3. Ornithine transaminase, EC 2.6.1.13
   2-Oxoglutarate + L Ornithine -> L-Glutamate + L-Glutamate 5-semialdehyde  (cytosol)
   Genes: WP_043524681.1

4. Dihydroxy acid dehydratase  2 3 dihydroxy 3 methylpentanoate
   (R)-2,3-Dihydroxy-3-methylpentanoate -> H2O + R 2 Oxo 3 methylpentanoate  (cytosol)

5. Isoleucine dehydrogenase, EC 1.4.1.20, 1.4.1.9
   H2O + L-Isoleucine + Nicotinamide adenine dinucleotide <-> H+ + Nicotinamide adenine dinucleotide - reduced + Ammonium + R 2 Oxo 3 methylpentanoate  (cytosol)
   Genes: WP_043525701.1

6. Gamma glutamyltransferase, EC 3.4.19, 3.4.19.13
   Reduced glutathione + H2O <-> Cys-Gly + L-Glutamate  (extracellular space)
   Genes: WP_043526051.1

7. Imidazolonepropionase, EC 3.5.2, 3.5.2.7
   H2O + 4-Imidazolone-5-propanoate -> N-Formimidoyl-L-glutamate  (cytosol)
   Genes: WP_043521927.1

8. 5 deoxyribos 5 ylhomocysteinase, EC 4.4.1.21
   H2O + S-Ribosyl-L-homocysteine -> L-Homocysteine + D-Ribose  (cytosol)

9. Tryptophanase  L cysteine, EC 4.4.1.1, 4.4.1.28, 4.4.1.8
   L-Cysteine + H2O -> H+ + Hydrogen sulfide + Ammonium + Pyruvate  (cytosol)
   Genes: WP_043523308.1

Subsystem: Amino acids and related molecules